Nitrogen metabolism in Lasallia pustulata

Class: Energy metabolism. Proteins placed by automatic annotation (unreviewed entries).

Member: glutamate synthase (NADH) (EC 1.4.1.14). Genes: A0A1W5DD20
  2 L-glutamate + NAD(+) = L-glutamine + 2-oxoglutarate + NADH + H(+) [RHEA:13753]
